DTTP biosynthesis in Chryseobacterium angstadtii

Class: Pyrimidine metabolism. Proteins placed by automatic annotation (unreviewed entries).

Member: thymidylate synthase (EC 2.1.1.45). Genes: thyA (ACM46_05820, A0A0J7IG54)
  dUMP + (6R)-5,10-methylene-5,6,7,8-tetrahydrofolate = 7,8-dihydrofolate + dTMP [RHEA:12104]
